MapMan bin: Cell wall organisation > pectin > homogalacturonan > biosynthesis
Species: Brassica napus
Database: MapMan bin assignment (PLAZA 5.0)
Identifier: 21.3.1.1
Parent bin: Cell wall organisation > pectin > homogalacturonan
Child terms with annotated genes: Cell wall organisation > pectin > homogalacturonan > biosynthesis > GAUT1:GAUT7 galacturonosyltransferase heterodimer (10); Cell wall organisation > pectin > homogalacturonan > biosynthesis > methyltransferase (QUA) (4); Cell wall organisation > pectin > homogalacturonan > biosynthesis > methyltransferase (CGR) (8)

Cell wall organisation > pectin > homogalacturonan > biosynthesis > GAUT1:GAUT7 galacturonosyltransferase heterodimer (10):
- A03p21490
- A04p01270
- A04p29480
- A05p07450
- A09p53170
- C03p25440
- C04p08910
- C04p31620
- C04p66800
- C08p35940

Cell wall organisation > pectin > homogalacturonan > biosynthesis > methyltransferase (QUA) (4):
- A03p32030
- A09p00330
- C03p39050
- C09p00590

Cell wall organisation > pectin > homogalacturonan > biosynthesis > methyltransferase (CGR) (8):
A09p09190 A06p17980 A06p32680 C01p30670 C09p10720 C08p24740 A01p24590 C01p30680
